Thiamine diphosphate biosynthesis in Streptomyces lasalocidi

Class: Cofactor biosynthesis. Proteins placed by automatic annotation (unreviewed entries).

Sub-pathway: 4-amino-2-methyl-5-diphosphomethylpyrimidine from 5-amino-1-(5-phospho-D-ribosyl)imidazole
Step 2 of 3: hydroxymethylpyrimidine kinase (EC 2.7.1.49); phosphooxymethylpyrimidine kinase (EC 2.7.4.7). Genes: thiD (E4U91_24655, A0A4U5WLJ1)
  4-amino-5-hydroxymethyl-2-methylpyrimidine + ATP = 4-amino-2-methyl-5-(phosphooxymethyl)pyrimidine + ADP + H(+) [RHEA:23096]
  4-amino-2-methyl-5-(phosphooxymethyl)pyrimidine + ATP = 4-amino-2-methyl-5-(diphosphooxymethyl)pyrimidine + ADP [RHEA:19893]

Sub-pathway: thiamine phosphate from 4-amino-2-methyl-5-diphosphomethylpyrimidine and 4-methyl-5-(2-phosphoethyl)-thiazole
Step 1 of 1: thiamine phosphate synthase (EC 2.5.1.3). Genes: thiE (E4U91_09605, A0A4U5WES3)
  4-methyl-5-(2-phosphooxyethyl)-thiazole + 4-amino-2-methyl-5-(diphosphooxymethyl)pyrimidine + H(+) = thiamine phosphate + diphosphate [RHEA:22328]
  2-[(2R,5Z)-2-carboxy-4-methylthiazol-5(2H)-ylidene]ethyl phosphate + 4-amino-2-methyl-5-(diphosphooxymethyl)pyrimidine + 2 H(+) = thiamine phosphate + CO2 + diphosphate [RHEA:47844]
  2-(2-carboxy-4-methylthiazol-5-yl)ethyl phosphate + 4-amino-2-methyl-5-(diphosphooxymethyl)pyrimidine + 2 H(+) = thiamine phosphate + CO2 + diphosphate [RHEA:47848]

Sub-pathway: thiamine diphosphate from thiamine phosphate
Step 1 of 1: thiamine-phosphate kinase (EC 2.7.4.16). Genes: thiL (E4U91_24650, A0A4U5WQI8)
  thiamine phosphate + ATP = thiamine diphosphate + ADP [RHEA:15913]

Not placed at a step:
Member: glycine oxidase (EC 1.4.3.19). Genes: thiO (E4U91_09625, A0A4U5WES6)
  glycine + O2 + H2O = glyoxylate + H2O2 + NH4(+) [RHEA:11532]
Member: phosphomethylpyrimidine synthase (EC 4.1.99.17). Genes: thiC (E4U91_17420, A0A4U5WI90)
  5-amino-1-(5-phospho-beta-D-ribosyl)imidazole + S-adenosyl-L-methionine = 4-amino-2-methyl-5-(phosphooxymethyl)pyrimidine + CO + 5'-deoxyadenosine + formate + L-methionine + 3 H(+) [RHEA:24840]
Member: thiazole synthase (EC 2.8.1.10). Genes: thiG (E4U91_09635, A0A4U5WFH6)
  [ThiS sulfur-carrier protein]-C-terminal-Gly-aminoethanethioate + 2-iminoacetate + 1-deoxy-D-xylulose 5-phosphate = [ThiS sulfur-carrier protein]-C-terminal Gly-Gly + 2-[(2R,5Z)-2-carboxy-4-methylthiazol-5(2H)-ylidene]ethyl phosphate + 2 H2O + H(+) [RHEA:26297]
